Urea degradation in Flavobacterium weaverense

Class: Nitrogen metabolism. Proteins placed by automatic annotation (unreviewed entries).

Sub-pathway: CO(2) and NH(3) from urea (urease route)
Step 1 of 1: urease (EC 3.5.1.5). Genes: ureB (BC961_2748, A0A3L9ZJL6), ureA (BC961_2747, A0A3L9ZLK6), ureC (BC961_2749, A0A3M0A2A4)
  urea + 2 H2O + H(+) = hydrogencarbonate + 2 NH4(+) [RHEA:20557]
